L-lysine degradation via saccharopine pathway in Mucilaginibacter hurinus

Class: Amino-acid degradation. Proteins placed by automatic annotation (unreviewed entries).

Sub-pathway: glutaryl-CoA from L-lysine
Step 6 of 6: dihydrolipoyllysine-residue succinyltransferase (EC 2.3.1.61). Genes: DJ568_07220 (A0A367GQY8)
  N(6)-[(R)-dihydrolipoyl]-L-lysyl-[protein] + succinyl-CoA = N(6)-[(R)-S(8)-succinyldihydrolipoyl]-L-lysyl-[protein] + CoA [RHEA:15213]
